Gluconeogenesis in Prevotella corporis

Class: Carbohydrate biosynthesis. Proteins placed by automatic annotation (unreviewed entries).

Member: fructose-bisphosphatase (EC 3.1.3.11). Genes: fbp (HMPREF3226_01807, A0A133Q1X5)
  beta-D-fructose 1,6-bisphosphate + H2O = beta-D-fructose 6-phosphate + phosphate [RHEA:11064]
Member: glucose-6-phosphate isomerase (EC 5.3.1.9). Genes: pgi (HMPREF3226_00161, A0A133QMZ1)
  alpha-D-glucose 6-phosphate = beta-D-fructose 6-phosphate [RHEA:11816]
Member: triose-phosphate isomerase (EC 5.3.1.1). Genes: tpiA (HMPREF3226_00107, A0A133QQK5)
  D-glyceraldehyde 3-phosphate = dihydroxyacetone phosphate [RHEA:18585]
Member: phosphoenolpyruvate carboxykinase (ATP) (EC 4.1.1.49). Genes: pckA (HMPREF3226_02697, A0A133PTS8)
  oxaloacetate + ATP = phosphoenolpyruvate + ADP + CO2 [RHEA:18617]
